Methyl-coenzyme M reduction in Methanoregula formicica SMSP

Class: One-carbon metabolism. Proteins placed by automatic annotation (unreviewed entries).

Sub-pathway: methane from methyl-coenzyme M
Step 1 of 1: coenzyme-B sulfoethylthiotransferase (EC 2.8.4.1). Genes: mcrA (B9A9N0), Metfor_0871 (L0HAZ8), Metfor_0874 (L0HD22), Metfor_0873 (L0HFR7), Metfor_2605 (L0HFT2), Metfor_2608 (L0HHU6), Metfor_2609 (L0HIJ7)
  coenzyme B + methyl-coenzyme M = coenzyme M-coenzyme B heterodisulfide + methane [RHEA:12532]
